Organism: Pedosphaera parvula Ellin514. Proteins placed by automatic annotation (unreviewed entries).

Other members. Genes: Cflav_PD2352 (B9XL14), Cflav_PD0307 (B9XSG0)

Pathway: hopanoid biosynthesis (secondary metabolite biosynthesis) in Pedosphaera parvula Ellin514.
